GMP biosynthesis in Micromonospora matsumotoense

Class: Purine metabolism. Proteins placed by automatic annotation (unreviewed entries).

Sub-pathway: GMP from XMP (L-Gln route)
Step 1 of 1: GMP synthase (glutamine-hydrolyzing) (EC 6.3.5.2). Genes: guaA (GA0070216_103270, A0A1C4WDK3)
  XMP + L-glutamine + ATP + H2O = GMP + L-glutamate + AMP + diphosphate + 2 H(+) [RHEA:11680]
